Organism: Pluvianellus socialis. Proteins placed by automatic annotation (unreviewed entries).

Sub-pathway: isocitrate from oxaloacetate
Step 2 of 2: aconitate hydratase (EC 4.2.1.3). Genes: Aco2 (PLUSOC_R03571, A0A7L3CSP8)
  citrate = D-threo-isocitrate [RHEA:10336]

Sub-pathway: succinate from succinyl-CoA (ligase route)
Step 1 of 1: succinate--CoA ligase (ADP-forming) (EC 6.2.1.5). Genes: Sucla2 (PLUSOC_R04911, A0A7L3CSZ7)
  succinate + ATP + CoA = succinyl-CoA + ADP + phosphate [RHEA:17661]
Step 1 of 1: succinate--CoA ligase (GDP-forming) (EC 6.2.1.4). Genes: Suclg2 (PLUSOC_R07132, A0A7L3CV84)
  GTP + succinate + CoA = succinyl-CoA + GDP + phosphate [RHEA:22120]

Sub-pathway: fumarate from succinate (eukaryal route)
Step 1 of 1: succinate dehydrogenase (EC 1.3.5.1). Genes: Sdhb (PLUSOC_R09614, A0A7L3DSX5)
  a quinone + succinate = fumarate + a quinol [RHEA:40523]

Sub-pathway: (S)-malate from fumarate
Step 1 of 1: fumarate hydratase (EC 4.2.1.2). Genes: Fh (PLUSOC_R06310, A0A7L3D0H3)
  (S)-malate = fumarate + H2O [RHEA:12460]

Pathway: tricarboxylic acid cycle (carbohydrate metabolism) in Pluvianellus socialis.
